Organism: Streptomyces venezuelae ATCC 10712. Proteins placed by automatic annotation (unreviewed entries).

Member: glucosamine-1-phosphate N-acetyltransferase (EC 2.3.1.157); UDP-N-acetylglucosamine diphosphorylase (EC 2.7.7.23). Genes: glmU (SVEN_2945, F2R7E6)
  alpha-D-glucosamine 1-phosphate + acetyl-CoA = N-acetyl-alpha-D-glucosamine 1-phosphate + CoA + H(+) [RHEA:13725]
  N-acetyl-alpha-D-glucosamine 1-phosphate + UTP + H(+) = UDP-N-acetyl-alpha-D-glucosamine + diphosphate [RHEA:13509]

Pathway: LPS lipid A biosynthesis (bacterial outer membrane biogenesis) in Streptomyces venezuelae ATCC 10712.
